Glycerol degradation via glycerol kinase pathway in Streptomyces resistomycificus

Class: Polyol metabolism. Proteins placed by automatic annotation (unreviewed entries).

Sub-pathway: sn-glycerol 3-phosphate from glycerol
Step 1 of 1: glycerol kinase (EC 2.7.1.30). Genes: glpK (ADK37_35105, A0A0L8KW86), glpK (ADK37_28140, A0A0L8L272)
  glycerol + ATP = sn-glycerol 3-phosphate + ADP + H(+) [RHEA:21644]
